One subsystem of Aeromonas_bestiarum_S6_bc6_testmultiplegenomes (TheMEMOLab/SalmonMicrobialGenomeAtlas_SMGA), a genome-scale metabolic model of Aeromonas bestiarum: 15 reactions and 15 genes.
The model file names no subsystems; reactions are grouped by the subsystem or pathway that their identifiers have in BiGG, VMH, KEGG or MetaCyc, so a group may be only a fragment of its pathway.

1. 1 5 phospho D ribosyl ATP diphosphate phospho alpha D ribosyl transferase, EC 2.4.2.17
   ATP + 5-Phospho-alpha-D-ribose 1-diphosphate -> H+ + Diphosphate + 1-(5-Phosphoribosyl)-ATP  (cytosol)
   Genes: Aeromonas_bestiarum_S6_bc6__testmultiplegenomes.RAST.CDS.1403

2. Phosphoribosyl ATP pyrophosphohydrolase, EC 3.6.1.31
   H2O + 1-(5-Phosphoribosyl)-ATP -> 2 H+ + Diphosphate + 1-(5-Phosphoribosyl)-AMP  (cytosol)
   Genes: Aeromonas_bestiarum_S6_bc6__testmultiplegenomes.RAST.CDS.1413

3. 1 5 phospho D ribosyl AMP 1 6 hydrolase, EC 3.5.4.19
   H2O + 1-(5-Phosphoribosyl)-AMP <-> 1-(5-Phosphoribosyl)-5-[(5-phosphoribosylamino)methylideneamino]imidazole-4-carboxamide  (cytosol)
   Genes: Aeromonas_bestiarum_S6_bc6__testmultiplegenomes.RAST.CDS.1413

4. N 5 Phospho D ribosylformimino 5 amino 1 5 phospho D ribosyl 4 imidazolecarboxamide ketol isomerase, EC 5.3.1.16
   H+ + 1-(5-Phosphoribosyl)-5-[(5-phosphoribosylamino)methylideneamino]imidazole-4-carboxamide <-> 5-[(5-phospho-1-deoxyribulos-1-ylamino)methylideneamino]-1-(5-phosphoribosyl)imidazole-4-carboxamide  (cytosol)
   Genes: Aeromonas_bestiarum_S6_bc6__testmultiplegenomes.RAST.CDS.1408

5. R04558, EC 2.4.2.-, 4.1.3.-, 4.3.2.10
   L-Glutamine + 5-[(5-phospho-1-deoxyribulos-1-ylamino)methylideneamino]-1-(5-phosphoribosyl)imidazole-4-carboxamide -> 2 H+ + L-Glutamate + D-erythro-1-(Imidazol-4-yl)glycerol 3-phosphate + 5-Amino-1-(5-Phospho-D-ribosyl)imidazole-4-carboxamide  (cytosol)
   Genes: Aeromonas_bestiarum_S6_bc6__testmultiplegenomes.RAST.CDS.1407 or Aeromonas_bestiarum_S6_bc6__testmultiplegenomes.RAST.CDS.1412

6. D erythro 1 Imidazol 4 ylglycerol 3 phosphate hydro lyase, EC 4.2.1.19
   D-erythro-1-(Imidazol-4-yl)glycerol 3-phosphate -> H2O + 3-(Imidazol-4-yl)-2-oxopropyl phosphate  (cytosol)
   Genes: Aeromonas_bestiarum_S6_bc6__testmultiplegenomes.RAST.CDS.1406

7. 5 Amino 2 oxopentanoate 2 oxoglutarate aminotransferase, EC 2.6.1.9
   2-Oxoglutarate + L-Histidinol phosphate <-> L-Glutamate + 3-(Imidazol-4-yl)-2-oxopropyl phosphate  (cytosol)
   Genes: Aeromonas_bestiarum_S6_bc6__testmultiplegenomes.RAST.CDS.1405

8. N Formimino L glutamate formiminohydrolase, EC 3.5.3.8
   L-Glutamate + Formamide -> H2O + N-Formimidoyl-L-glutamate  (cytosol)
   Genes: Aeromonas_bestiarum_S6_bc6__testmultiplegenomes.RAST.CDS.3950

9. 4 imidazolone 5 propanoate amidohydrolase, EC 3.5.2.7
   H2O + H+ + 4-Imidazolone-5-propanoate -> N-Formimidoyl-L-glutamate  (cytosol)
   Genes: Aeromonas_bestiarum_S6_bc6__testmultiplegenomes.RAST.CDS.3949

10. 4 5 Dihydro 4 oxo 5 imidazolepropanoate hydro lyase, EC 4.2.1.49
   H+ + 4-Imidazolone-5-propanoate <-> H2O + Urocanate  (cytosol)
   Genes: Aeromonas_bestiarum_S6_bc6__testmultiplegenomes.RAST.CDS.3951

11. L Histidinol phosphate phosphohydrolase, EC 3.1.3.15
   H2O + L-Histidinol phosphate -> Phosphate + L-Histidinol  (cytosol)
   Genes: Aeromonas_bestiarum_S6_bc6__testmultiplegenomes.RAST.CDS.1406

12. L Histidinol NAD plus oxidoreductase, EC 1.1.1.23
   NAD+ + L-Histidinol <-> H+ + NADH + histl_L  (cytosol)
   Genes: Aeromonas_bestiarum_S6_bc6__testmultiplegenomes.RAST.CDS.1404

13. L histidinal NAD plus oxidoreductase, EC 1.1.1.23
   H2O + NAD+ + histl_L -> 2 H+ + NADH + L-Histidine  (cytosol)
   Genes: Aeromonas_bestiarum_S6_bc6__testmultiplegenomes.RAST.CDS.1404

14. L histidine ammonia lyase urocanate forming, EC 4.3.1.3
   L-Histidine -> Ammonium + Urocanate  (cytosol)
   Genes: Aeromonas_bestiarum_S6_bc6__testmultiplegenomes.RAST.CDS.3952

15. Imidazole acetaldehyde NAD plus oxidoreductase, EC 1.2.1.3
   H2O + NAD+ + Imidazole-4-acetaldehyde -> 2 H+ + NADH + Imidazole-4-acetate  (cytosol)
   Genes: Aeromonas_bestiarum_S6_bc6__testmultiplegenomes.RAST.CDS.2181 or Aeromonas_bestiarum_S6_bc6__testmultiplegenomes.RAST.CDS.3806 or Aeromonas_bestiarum_S6_bc6__testmultiplegenomes.RAST.CDS.200

Subsystem: Histidine metabolism